Acetoin degradation in Lederbergia lenta

Class: Ketone degradation. Proteins placed by automatic annotation (unreviewed entries).

Other members. Genes: acuC (NCTC4824_01346, A0A2X4W3F6)
